SLC25A22: predicted functional interactions
Reactome functional interaction network. Organism: Homo sapiens.

SLC25A22 has a predicted functional interaction (classifier score) with ABCC6 (0.89), NDUFA4 (0.89), SLC15A4 (0.91).